Pathway: Nucleotide excision repair - Streptococcus tangpeifui
KEGG pathway stag03420
Organism: Streptococcus tangpeifui (Prokaryotes > Bacteria > Bacilli > Streptococcus)
The steps and any description are KEGG's general ones. This genome's genes are matched to them by orthology.
Only part of this genome's gene assignments is listed here.
Class: Genetic Information Processing > Replication and repair

Genes:
  ligA (ACFSN5_06235): DNA ligase (NAD+) [K01972; EC 6.5.1.2]
  polA (ACFSN5_01030): DNA polymerase I [K02335; EC 2.7.7.7]
  pcrA (ACFSN5_06350): ATP-dependent DNA helicase UvrD/PcrA/SRS2 [K03657; EC 5.6.2.4]
  uvrB (ACFSN5_03330): excinuclease ABC subunit B [K03702]
  mfd (ACFSN5_00045): transcription-repair coupling factor (superfamily II helicase) [K03723; EC 5.6.2.4]
